AGORA2 Kosakonia sacchari SP1: Pyruvate metabolism
Organism: Kosakonia sacchari SP1
26 reactions and 35 genes.
Reactions are grouped by the subsystem they have in other AGORA2 strains.

1. aldehyde dehydrogenase (aminoacetaldehyde, nad[c]), EC 1.2.1.3
   Aminoacetaldehyde + H2O + NAD+ <=> Glycine + 2 H+ + NADH  (cytoplasm)
   Genes: C813_RS35065 or exaC [C813_RS32955]

2. acetoin dehydrogenase, EC 1.1.1.5
   (R)-Acetoin + NAD+ => Diacetyl + H+ + NADH  (cytoplasm)
   Genes: C813_RS26460

3. 2-Oxogluterate synthase, EC 1.2.4.2, 1.8.1.4, 2.3.1.61
   CO2 + NADH + Succinyl-CoA => 2-Oxoglutarate + CoA + NAD+  (cytoplasm)
   Genes: sucA [C813_RS39075] or odhB [C813_RS39070]

4. alcohol dehydrogenase (glycerol), EC 1.1.1.1
   D-Glyceraldehyde + H+ + NADH <=> Glycerol + NAD+  (cytoplasm)
   Genes: ahr [C813_RS43150] or C813_RS35165 or adhP [C813_RS32960] or adhP [C813_RS34605] or adhE [C813_RS33545]

5. Lactaldehyde Dehydrogenase, EC 1.2.1.22
   H2O + (S)-lactaldehyde + NAD+ => 2 H+ + L-lactate + NADH  (cytoplasm)
   Genes: fucO [C813_RS45655] or aldA [C813_RS34045]

6. L-Lactate dehydrogenase, irreversible
   2 Ferricytochrome c + L-lactate => 2 Ferrocytochrome C + 2 H+ + Pyruvate  (cytoplasm)
   Genes: lldD [C813_RS23640] or C813_RS35145

7. D-Lactate Dehydrogenase, EC 1.1.1.28
   D-lactate + NAD+ <=> H+ + NADH + Pyruvate  (cytoplasm)
   Genes: C813_RS33970 or dld [C813_RS30865]

8. pyruvate formate lyase, EC 2.3.1.54
   CoA + Pyruvate => Acetyl-CoA + Formate  (cytoplasm)
   Genes: C813_RS38525 or pflB [C813_RS37855] or grcA [C813_RS28985] or C813_RS38520 or pflA [C813_RS37860]

9. acetaldehyde dehydrogenase (acetylating), EC 1.2.1.10
   Acetaldehyde + CoA + NAD+ <=> Acetyl-CoA + H+ + NADH  (cytoplasm)
   Genes: adhE [C813_RS33545]

10. Acetyl-CoA:carbon-dioxide ligase (ADP-forming), EC 6.4.1.2
   Acetyl-CoA + Carboxybiotin-carboxyl-carrier protein => Holocarboxylase (biotin covalent bound to Lys residue of apoC) + Malonyl-CoA  (cytoplasm)
   Genes: accD [C813_RS30195] and accA [C813_RS41665]

11. Pyruvate-flavodoxin oxidoreductase (EC 1.2.7.-), EC 1.2.7.1
   Acetyl-CoA + CO2 + Reduced ferredoxin <=> CoA + Oxidized ferredoxin + H+ + Pyruvate  (cytoplasm)
   Genes: nifJ [C813_RS33950] or nifJ [C813_RS34950]

12. pyruvate oxidase, EC 1.2.2.2
   H2O + Pyruvate + Ubiquinone-8 => Acetate + CO2 + Ubiquinol-8  (cytoplasm)
   Genes: poxB [C813_RS38000]

13. acetate kinase, EC 2.7.2.1
   Acetate + ATP <=> Acetyl phosphate + ADP  (cytoplasm)
   Genes: ackA [C813_RS30290]

14. acylphosphatase (2), EC 3.6.1.7
   Acetyl phosphate + H2O => Acetate + H+ + phosphate  (cytoplasm)
   Genes: yccX [C813_RS37575]

15. phosphotransacetylase, EC 2.3.1.8
   Acetyl-CoA + phosphate <=> Acetyl phosphate + CoA  (cytoplasm)
   Genes: pta [C813_RS30285]

16. pyruvate decarboxylase, EC 4.1.1.1
   H+ + Pyruvate => Acetaldehyde + CO2  (cytoplasm)
   Genes: C813_RS29975

17. pyruvate oxidase, EC 1.2.3.3
   H+ + O2 + phosphate + Pyruvate => Acetyl phosphate + CO2 + Hydrogen peroxide  (cytoplasm)
   Genes: C813_RS34735

18. L-Lactate dehydrogenase (ubiquinone), EC 1.1.2.3
   L-lactate + Ubiquinone-8 => Pyruvate + Ubiquinol-8  (cytoplasm)
   Genes: lldD [C813_RS23640] or C813_RS35145

19. L-Lactate dehydrogenase (menaquinone), EC 1.1.2.3
   L-lactate + Menaquinone 8 => Menaquinol 8 + Pyruvate  (cytoplasm)
   Genes: lldD [C813_RS23640] or C813_RS35145

20. Malic Enzyme (NADP), EC 1.1.1.40
   L-malate + NADP+ => CO2 + NADPH + Pyruvate  (cytoplasm)
   Genes: maeB [C813_RS29590]

21. Methylglyoxal Synthase, EC 4.2.3.3
   Dihydroxyacetone phosphate => methylglyoxal + phosphate  (cytoplasm)
   Genes: mgsA [C813_RS37595]

22. Lactoylglutathione Lyase, EC 4.4.1.5
   Reduced glutathione + methylglyoxal => (R)-S-lactoylglutathionate(1-)  (cytoplasm)
   Genes: C813_RS27660 or gloA [C813_RS35755]

23. Hydroxyacylglutathione Hydrolase, EC 3.1.2.6
   H2O + (R)-S-lactoylglutathionate(1-) => Reduced glutathione + H+ + D-lactate  (cytoplasm)
   Genes: gloB [C813_RS41520]

24. D-Lactate dehydrogenase irreversible, EC 1.1.2.4, 1.1.2.5
   2 Ferricytochrome c + D-lactate => 2 Ferrocytochrome C + 2 H+ + Pyruvate  (cytoplasm)
   Genes: C813_RS33970 or dld [C813_RS30865]

25. D-lactate dehydrogenase, EC 1.1.2.4
   D-lactate + Ubiquinone-8 => Pyruvate + Ubiquinol-8  (cytoplasm)
   Genes: dld [C813_RS30865] or C813_RS33970

26. phosphoenolpyruvate carboxylase, reversible, EC 4.1.1.31
   H+ + Oxaloacetate + phosphate <=> CO2 + H2O + Phosphoenolpyruvate  (cytoplasm)
   Genes: ppc [C813_RS45425]

Genes: C813_RS35065, exaC, adhE, accD, accA, ackA, C813_RS26460, yccX, sucA, odhB, ahr, C813_RS35165, adhP, C813_RS33970, dld, gloB, fucO, aldA, C813_RS27660, gloA, lldD, C813_RS35145, maeB, mgsA, C813_RS38525, pflB, grcA, C813_RS38520, pflA, nifJ, poxB, ppc, pta, C813_RS29975, C813_RS34735